Phosphatidylethanolamine biosynthesis in Gongylonema pulchrum

Class: Phospholipid metabolism. Proteins placed by automatic annotation (unreviewed entries).

Other members. Genes: GPUH_LOCUS17324 (A0A3P7MJ93)
